One subsystem of Path2Models BMID000000141103, a genome-scale metabolic model of Tribolium castaneum: 34 reactions and 29 genes.
The model assigns no subsystems; reactions are grouped by the KEGG pathway of their KEGG reaction, so a group may be only a fragment of its pathway. Arrows are two-way because the pipeline did not curate directions.

1. myristoyl-CoA:acetylCoA C-myristoyltransferase, EC 2.3.1.155, 2.3.1.16, 2.3.1.9
   CoA + 3-oxopalmitoyl-CoA(4-) <=> acetyl-CoA(4-) + myristoyl-CoA(4-)  (intracellular)
   Genes: yip2 or Mtpbeta
   KEGG R03991

2. Lauroyl-CoA:acetyl-CoA C-acyltransferase, EC 2.3.1.155, 2.3.1.16, 2.3.1.9
   CoA + 3-oxotetradecanoyl-CoA <=> acetyl-CoA(4-) + lauroyl-CoA(4-)  (intracellular)
   Genes: yip2 or Mtpbeta
   KEGG R03858

3. Decanoyl-CoA:acetyl-CoA C-acyltransferase, EC 2.3.1.155, 2.3.1.16, 2.3.1.9
   CoA + 3-oxolauroyl-CoA <=> acetyl-CoA(4-) + decanoyl-CoA  (intracellular)
   Genes: yip2 or Mtpbeta
   KEGG R04742

4. Octanoyl-CoA:acetyl-CoA C-acyltransferase, EC 2.3.1.155, 2.3.1.16, 2.3.1.9
   CoA + 3-oxodecanoyl-CoA <=> acetyl-CoA(4-) + octanoyl-CoA(4-)  (intracellular)
   Genes: yip2 or Mtpbeta
   KEGG R03778

5. Hexanoyl-CoA:acetyl-CoA C-acyltransferase, EC 2.3.1.155, 2.3.1.16, 2.3.1.9
   CoA + 3-oxooctanoyl-CoA <=> acetyl-CoA(4-) + hexanoyl-CoA  (intracellular)
   Genes: yip2 or Mtpbeta
   KEGG R04747

6. butanoyl-CoA:acetyl-CoA C-butanoyltransferase, EC 2.3.1.155, 2.3.1.16, 2.3.1.9
   CoA + 3-oxohexanoyl-CoA <=> acetyl-CoA(4-) + butanoyl-CoA  (intracellular)
   Genes: yip2 or Mtpbeta or Acat2 or Acat1
   KEGG R01177

7. Acetyl-CoA:acetyl-CoA C-acetyltransferase, EC 2.3.1.16, 2.3.1.9
   CoA + acetoacetyl-CoA(4-) <=> 2 acetyl-CoA(4-)  (intracellular)
   Genes: Acat2 or Acat1
   KEGG R00238

8. Butanoyl-CoA:oxygen 2-oxidoreductase, EC 1.3.3.6, 1.3.8.1, 1.3.8.7, 1.3.99.-, 1.3.99.2, 1.3.99.3
   H(+) + crotonoyl-CoA(4-) + FADH2 <=> H(+) + butanoyl-CoA + FAD  (intracellular)
   Genes: LOC657543 or LOC660569 or Arc42 or Mcad or LOC658001 or LOC660385 or ACOX1
   KEGG R01175

9. Hexanoyl-CoA:(acceptor) 2,3-oxidoreductase, EC 1.3.3.6, 1.3.8.1, 1.3.8.7, 1.3.8.8, 1.3.99.-, 1.3.99.13, 1.3.99.2, 1.3.99.3
   H(+) + FADH2 + trans-hex-2-enoyl-CoA <=> H(+) + hexanoyl-CoA + FAD  (intracellular)
   Genes: LOC657543 or LOC660569 or Arc42 or Mcad or LOC658001 or LOC660385 or ACOX1 or LOC663279
   KEGG R04751

10. Octanoyl-CoA:oxygen 2-oxidoreductase, EC 1.3.3.6, 1.3.8.7, 1.3.8.8, 1.3.99.-, 1.3.99.13, 1.3.99.3
   H(+) + octanoyl-CoA(4-) + FAD <=> H(+) + FADH2 + trans-oct-2-enoyl-CoA  (intracellular)
   Genes: Mcad or LOC658001 or LOC660385 or ACOX1 or LOC663279
   KEGG R03777

11. (S)-Hydroxyoctanoyl-CoA hydro-lyase, EC 4.2.1.17, 4.2.1.74
   H2O + trans-oct-2-enoyl-CoA <=> (S)-3-hydroxyoctanoyl-CoA  (intracellular)
   Genes: LOC660433 or Mtpalpha
   KEGG R04746

12. (S)-hydroxyoctanoyl-CoA:NAD+ oxidoreductase, EC 1.1.1.211, 1.1.1.35
   H(+) + NADH(2-) + 3-oxooctanoyl-CoA <=> (S)-3-hydroxyoctanoyl-CoA + NAD(+)  (intracellular)
   Genes: Mtpalpha or LOC661810
   KEGG R04745

13. (S)-3-Hydroxyhexadecanoyl-CoA:NAD+ oxidoreductase, EC 1.1.1.211, 1.1.1.35
   H(+) + NADH(2-) + 3-oxopalmitoyl-CoA(4-) <=> NAD(+) + (S)-3-hydroxypalmitoyl-CoA  (intracellular)
   Genes: Mtpalpha or LOC661810
   KEGG R04737

14. (S)-3-Hydroxyhexadecanoyl-CoA hydro-lyase, EC 4.2.1.17, 4.2.1.74
   H2O + (E)-hexadec-2-enoyl-CoA <=> (S)-3-hydroxypalmitoyl-CoA  (intracellular)
   Genes: LOC660433 or Mtpalpha
   KEGG R04738

15. (S)-3-Hydroxytetradecanoyl-CoA:NAD+ oxidoreductase, EC 1.1.1.211, 1.1.1.35
   H(+) + NADH(2-) + 3-oxotetradecanoyl-CoA <=> (S)-3-hydroxytetradecanoyl-CoA + NAD(+)  (intracellular)
   Genes: Mtpalpha or LOC661810
   KEGG R04739

16. (S)-3-Hydroxytetradecanoyl-CoA hydro-lyase, EC 4.2.1.17, 4.2.1.74
   H2O + trans-tetradec-2-enoyl-CoA <=> (S)-3-hydroxytetradecanoyl-CoA  (intracellular)
   Genes: LOC660433 or Mtpalpha
   KEGG R04740

17. (S)-3-hydroxydodecanoyl-CoA:NAD+ oxidoreductase, EC 1.1.1.211, 1.1.1.35
   H(+) + NADH(2-) + 3-oxolauroyl-CoA <=> (S)-3-hydroxylauroyl-CoA + NAD(+)  (intracellular)
   Genes: Mtpalpha or LOC661810
   KEGG R04741

18. (S)-3-Hydroxydodecanoyl-CoA hydro-lyase, EC 4.2.1.17, 4.2.1.74
   H2O + trans-dodec-2-enoyl-CoA(4-) <=> (S)-3-hydroxylauroyl-CoA  (intracellular)
   Genes: LOC660433 or Mtpalpha
   KEGG R04170

19. (S)-hydroxydecanoyl-CoA:NAD+ oxidoreductase, EC 1.1.1.211, 1.1.1.35
   H(+) + NADH(2-) + 3-oxodecanoyl-CoA <=> (S)-3-hydroxydecanoyl-CoA + NAD(+)  (intracellular)
   Genes: Mtpalpha or LOC661810
   KEGG R04743

20. (S)-Hydroxydecanoyl-CoA hydro-lyase, EC 4.2.1.17, 4.2.1.74
   H2O + trans-dec-2-enoyl-CoA <=> (S)-3-hydroxydecanoyl-CoA  (intracellular)
   Genes: LOC660433 or Mtpalpha
   KEGG R04744

21. (S)-hydroxyhexanoyl-CoA:NAD+ oxidoreductase, EC 1.1.1.211, 1.1.1.35
   H(+) + NADH(2-) + 3-oxohexanoyl-CoA <=> (S)-3-hydroxyhexanoyl-CoA + NAD(+)  (intracellular)
   Genes: Mtpalpha or LOC661810
   KEGG R04748

22. (S)-Hydroxyhexanoyl-CoA hydro-lyase, EC 4.2.1.-, 4.2.1.17, 4.2.1.74
   H2O + trans-hex-2-enoyl-CoA <=> (S)-3-hydroxyhexanoyl-CoA  (intracellular)
   Genes: LOC660433 or Mtpalpha
   KEGG R04749

23. (S)-3-Hydroxybutanoyl-CoA:NAD+ oxidoreductase, EC 1.1.1.157, 1.1.1.211, 1.1.1.35
   H(+) + NADH(2-) + acetoacetyl-CoA(4-) <=> (S)-3-hydroxybutanoyl-CoA(4-) + NAD(+)  (intracellular)
   Genes: LOC661810
   KEGG R01975

24. (S)-3-Hydroxybutanoyl-CoA hydro-lyase, EC 4.2.1.-, 4.2.1.116, 4.2.1.17, 4.2.1.55
   H2O + crotonoyl-CoA(4-) <=> (S)-3-hydroxybutanoyl-CoA(4-)  (intracellular)
   Genes: LOC660433 or Mtpalpha
   KEGG R03026

25. primary_alcohol:NAD+ oxidoreductase, EC 1.1.1.1, 1.1.1.71
   H(+) + NADH(2-) + aldehyde <=> NAD(+) + a primary alcohol  (intracellular)
   Genes: Fdh
   KEGG R00623, R07326

26. Aldehyde:NAD+ oxidoreductase, EC 1.2.1.3, 1.2.1.5
   H2O + aldehyde + NAD(+) <=> 2 H(+) + NADH(2-) + fatty acid anion  (intracellular)
   Genes: Aldh or Aldh7A1 or LOC659438
   KEGG R00538, R00631

27. Decanoyl-CoA:(acceptor) 2,3-oxidoreductase, EC 1.3.3.6, 1.3.8.7, 1.3.8.8, 1.3.99.-, 1.3.99.13, 1.3.99.3
   H(+) + FADH2 + trans-dec-2-enoyl-CoA <=> H(+) + decanoyl-CoA + FAD  (intracellular)
   Genes: Mcad or LOC658001 or LOC660385 or ACOX1 or LOC663279
   KEGG R04754

28. Lauroyl-CoA:(acceptor) 2,3-oxidoreductase, EC 1.3.3.6, 1.3.8.7, 1.3.8.8, 1.3.99.-, 1.3.99.13, 1.3.99.3
   H(+) + lauroyl-CoA(4-) + FAD <=> H(+) + FADH2 + trans-dodec-2-enoyl-CoA(4-)  (intracellular)
   Genes: Mcad or LOC658001 or LOC660385 or ACOX1 or LOC663279
   KEGG R03857

29. Tetradecanoyl-CoA:(acceptor) 2,3-oxidoreductase, EC 1.3.3.6, 1.3.8.7, 1.3.8.8, 1.3.8.9, 1.3.99.-, 1.3.99.13, 1.3.99.3
   H(+) + myristoyl-CoA(4-) + FAD <=> H(+) + FADH2 + trans-tetradec-2-enoyl-CoA  (intracellular)
   Genes: Mcad or LOC658001 or LOC660385 or ACOX1 or Acadvl or LOC663279
   KEGG R03990

30. cis,cis-3,6-Dodecadienoyl-CoA delta3-cis-delta2-trans-isomerase, EC 5.3.3.8
   trans,cis-Lauro-2,6-dienoyl-CoA <=> cis,cis-3,6-Dodecadienoyl-CoA  (intracellular)
   Genes: Dci
   KEGG R04756

31. Glutaryl-CoA:(acceptor) 2,3-oxidoreductase (decarboxylating), EC 1.3.8.6, 1.3.99.7
   H(+) + CO(2) + crotonoyl-CoA(4-) + FADH2 <=> 2 H(+) + glutaryl-CoA(5-) + FAD  (intracellular)
   Genes: LOC660326
   KEGG R02487

32. Palmitoyl-CoA:oxygen 2-oxidoreductase, EC 1.3.3.6, 1.3.8.7, 1.3.8.8, 1.3.8.9, 1.3.99.-, 1.3.99.13, 1.3.99.3
   H(+) + palmitoyl-CoA + FAD <=> H(+) + FADH2 + (E)-hexadec-2-enoyl-CoA  (intracellular)
   Genes: Mcad or LOC658001 or LOC660385 or ACOX1 or Acadvl or LOC663279
   KEGG R01279

33. Palmitate:CoA ligase (AMP-forming), EC 6.2.1.12, 6.2.1.3
   diphosphate(3-) + AMP + palmitoyl-CoA <=> palmitate + CoA + ATP  (intracellular)
   Genes: LOC656239 or LOC659029 or Acsl or Ppt1 or Ppt2
   KEGG R01280

34. Palmitoyl-CoA:L-carnitine O-palmitoyltransferase, EC 2.3.1.21
   (R)-carnitine + palmitoyl-CoA <=> CoA + (S)-palmitoylcarnitine  (intracellular)
   Genes: whd or CPT2
   KEGG R01923

Subsystem: Fatty acid degradation